Adenosylcobalamin biosynthesis in Alteromonas confluentis

Class: Cofactor biosynthesis. Proteins placed by automatic annotation (unreviewed entries).

Sub-pathway: adenosylcobalamin from cob(II)yrinate a,c-diamide
Step 2 of 7: corrinoid adenosyltransferase (EC 2.5.1.17). Genes: BFC18_04980 (A0A1E7ZEX7)
  2 cob(II)yrinate a,c diamide + reduced [electron-transfer flavoprotein] + 2 ATP = 2 adenosylcob(III)yrinate a,c-diamide + 2 triphosphate + oxidized [electron-transfer flavoprotein] + 3 H(+) [RHEA:11528]
  2 cob(II)alamin + reduced [electron-transfer flavoprotein] + 2 ATP = 2 adenosylcob(III)alamin + 2 triphosphate + oxidized [electron-transfer flavoprotein] + 3 H(+) [RHEA:28671]
Step 5 of 7: adenosylcobinamide-phosphate guanylyltransferase (EC 2.7.7.62); adenosylcobinamide kinase (EC 2.7.1.156). Genes: BFC18_04995 (A0A1E7ZF39)
  adenosylcob(III)inamide phosphate + GTP + H(+) = adenosylcob(III)inamide-GDP + diphosphate [RHEA:22712]
  adenosylcob(III)inamide + GTP = adenosylcob(III)inamide phosphate + GDP + H(+) [RHEA:15765]
  adenosylcob(III)inamide + ATP = adenosylcob(III)inamide phosphate + ADP + H(+) [RHEA:15769]
Step 7 of 7: adenosylcobinamide-GDP ribazoletransferase (EC 2.7.8.26). Genes: cobS (BFC18_05000, A0A1E7ZEX5)
  alpha-ribazole 5'-phosphate + adenosylcob(III)inamide-GDP = adenosylcob(III)alamin 5'-phosphate + GMP + H(+) [RHEA:23560]
  alpha-ribazole + adenosylcob(III)inamide-GDP = adenosylcob(III)alamin + GMP + H(+) [RHEA:16049]

Sub-pathway: precorrin-2 from uroporphyrinogen III
Step 1 of 1: uroporphyrinogen-III C-methyltransferase (EC 2.1.1.107); precorrin-2 dehydrogenase (EC 1.3.1.76); sirohydrochlorin ferrochelatase (EC 4.99.1.4). Genes: cysG (BFC18_11795, A0A1E7ZB78)
  uroporphyrinogen III + 2 S-adenosyl-L-methionine = precorrin-2 + 2 S-adenosyl-L-homocysteine + H(+) [RHEA:32459]
  precorrin-2 + NAD(+) = sirohydrochlorin + NADH + 2 H(+) [RHEA:15613]
  siroheme + 2 H(+) = sirohydrochlorin + Fe(2+) [RHEA:24360]

Not placed at a step:
Other members. Genes: BFC18_08690 (A0A1E7ZCJ3), cobQ (BFC18_04985, A0A1E7ZF05)
